Organism: Clostridium amylolyticum. Proteins placed by automatic annotation (unreviewed entries).

Member: N-acetylmuramic acid 6-phosphate etherase (EC 4.2.1.126). Genes: murQ (SAMN05444401_4091, A0A1M6MS34), murQ (SAMN05444401_0215, A0A1M6NH88)
  N-acetyl-D-muramate 6-phosphate + H2O = N-acetyl-D-glucosamine 6-phosphate + (R)-lactate [RHEA:26410]

Pathway: N-acetylmuramate degradation (amino-sugar metabolism) in Clostridium amylolyticum.
